Biosynthesis of vancomycin group antibiotics - Actinoplanes oblitus
KEGG pathway aou01055
Organism: Actinoplanes oblitus (Prokaryotes > Bacteria > Actinomycetota > Actinoplanes)
Derived from the reference map by orthology, which does not show that the pathway is active here.
Only part of this genome's gene assignments is listed here.
Class: Metabolism > Metabolism of terpenoids and polyketides

Reactions
* dTDP-glucose => dTDP-4-oxo-6-deoxy-D-glucose. dTDP-glucose <=> dTDP-4-oxo-6-deoxy-D-glucose + H2O (R06513, EC 4.2.1.46). Catalysed by dTDP-glucose 4,6-dehydratase: rfbB (ACTOB_003208).
* dTDP-4-oxo-6-deoxy-D-glucose => dTDP-3,4-dioxo-2,6-dideoxy-D-glucose. dTDP-4-oxo-6-deoxy-D-glucose <=> dTDP-3,4-dioxo-2,6-dideoxy-D-glucose + H2O (R05518, EC 4.2.1.159). Catalysed by dTDP-4-dehydro-6-deoxy-alpha-D-glucopyranose 2,3-dehydratase: ACTOB_006489.
* dTDP-3,4-dioxo-2,6-dideoxy-D-glucose => dTDP-3-amino-2,3,6-trideoxy-4-keto-D-glucose. dTDP-3,4-dioxo-2,6-dideoxy-D-glucose + L-Glutamate <=> dTDP-3-amino-2,3,6-trideoxy-4-keto-D-glucose + 2-Oxoglutarate (R06631, EC 2.6.1.-). Catalysed by dTDP-3-amino-2,3,6-trideoxy-4-keto-D-glucose/dTDP-3-amino-3,4,6-trideoxy-alpha-D-glucose/dTDP-2,6-dideoxy-D-kanosamine transaminase: ACTOB_006482.
* dTDP-3-amino-2,3,6-trideoxy-C-methyl-D-erythro-hexopyranos-4-ulose <=> dTDP-L-4-oxovancosamine (R06628, EC 5.1.3.-). Catalysed by 5-epimerase: rfbC (ACTOB_006481).
* Malonyl-CoA => 3,5-Dihydroxyphenylacetyl-CoA. 4 Malonyl-CoA <=> 3,5-Dihydroxyphenylacetyl-CoA + 3 CoA + 4 CO2 + H2O (R06625, EC 2.3.1.246). Catalysed by 3,5-dihydroxyphenylacetyl-CoA synthase: ACTOB_006418, ACTOB_006457; dehydration protein DpgD: ACTOB_006415.
* 3,5-Dihydroxyphenylacetyl-CoA => 3,5-Dihydroxyphenylglyoxylate. 3,5-Dihydroxyphenylacetyl-CoA + Oxygen <=> 3,5-Dihydroxyphenylglyoxylate + CoA (R06624, EC 1.13.11.80). Catalysed by (3,5-dihydroxyphenyl)acetyl-CoA 1,2-dioxygenase: ACTOB_006416, ACTOB_006455.
* 3,5-Dihydroxyphenylglyoxylate => 3,5-Dihydroxy-phenylglycine. 3,5-Dihydroxy-phenylglycine + 2-Oxoglutarate <=> 3,5-Dihydroxyphenylglyoxylate + L-Glutamate (R06634, EC 2.6.1.103). Catalysed by (S)-3,5-dihydroxyphenylglycine transaminase: ACTOB_006419, ACTOB_006462.
* L-Tyrosine + 4-Hydroxyphenylglyoxylate => 3-(4-Hydroxyphenyl)pyruvate + L-4-Hydroxyphenylglycine. 4-Hydroxyphenylglyoxylate + L-Tyrosine <=> L-4-Hydroxyphenylglycine + 3-(4-Hydroxyphenyl)pyruvate (R06626, EC 2.6.1.103). Catalysed by (S)-3,5-dihydroxyphenylglycine transaminase: ACTOB_006419, ACTOB_006462.
* 3-(4-Hydroxyphenyl)pyruvate => (S)-4-Hydroxymandelate. 3-(4-Hydroxyphenyl)pyruvate + Oxygen <=> (S)-4-Hydroxymandelate + CO2 (R06632, EC 1.13.11.46). Catalysed by 4-hydroxymandelate synthase: hppD (ACTOB_006460).
* (S)-4-Hydroxymandelate => 4-Hydroxyphenylglyoxylate. (S)-4-Hydroxymandelate + Oxygen <=> 4-Hydroxyphenylglyoxylate + Hydrogen peroxide (R06633, EC 1.1.3.46). Catalysed by 4-hydroxymandelate oxidase: ACTOB_006465.

Other genes on the map
* ACTOB_006490: amino acid adenylation domain-containing protein [K16430]
* ACTOB_006487: glycosyltransferase [K16440; EC 2.4.1.311]
* ACTOB_006485: glycosyltransferase [K16443; EC 2.4.1.322]
* ACTOB_006483: glycosyltransferase [K16444; EC 2.4.1.310]
* ACTOB_006486: glycosyltransferase [K16444; EC 2.4.1.310]
